A KEGG organism pathway
Organism: Shimwellia blattae (Prokaryotes > Bacteria > Enterobacteria > Shimwellia)
Derived from the reference map by orthology, which does not show that the pathway is active here.

## Reaction sequence 1
1) Phosphoenolpyruvate + CO2 => Oxaloacetate. Orthophosphate + Oxaloacetate <=> H2O + Phosphoenolpyruvate + CO2 (R00345, EC 4.1.1.31). Catalysed by phosphoenolpyruvate carboxylase: ppc (EBL_c38500).
2) Oxaloacetate => (S)-Malate. (S)-Malate + NAD+ <=> Oxaloacetate + NADH + H+ (R00342, EC 1.1.1.37). Catalysed by malate dehydrogenase: mdh (EBL_c03550).

## Reaction sequence 2 (genes listed for only part of it)
1) CO2 + D-Ribulose 1,5-bisphosphate => 3-Phospho-D-glycerate. Reaction R00024. No gene is listed for this step.
2) 3-Phospho-D-glycerate => 3-Phospho-D-glyceroyl phosphate. ATP + 3-Phospho-D-glycerate <=> ADP + 3-Phospho-D-glyceroyl phosphate (R01512, EC 2.7.2.3). Catalysed by phosphoglycerate kinase: EBL_c06000.
3) 3-Phospho-D-glyceroyl phosphate => D-Glyceraldehyde 3-phosphate. D-Glyceraldehyde 3-phosphate + Orthophosphate + NAD+ <=> 3-Phospho-D-glyceroyl phosphate + NADH + H+ (R01061, EC 1.2.1.12). Catalysed by glyceraldehyde 3-phosphate dehydrogenase (phosphorylating): gapA (EBL_c23540).
4) D-Glyceraldehyde 3-phosphate <=> Glycerone phosphate (R01015, EC 5.3.1.1). Catalysed by triosephosphate isomerase (TIM): tpiA (EBL_c38720).
5) D-Glyceraldehyde 3-phosphate + Glycerone phosphate => D-Fructose 1,6-bisphosphate. D-Fructose 1,6-bisphosphate <=> Glycerone phosphate + D-Glyceraldehyde 3-phosphate (R01068, EC 4.1.2.13). Catalysed by fructose-bisphosphate aldolase, class II: EBL_c06010; fructose-bisphosphate aldolase, class I: EBL_c14300.
6) D-Fructose 1,6-bisphosphate => D-Fructose 6-phosphate. D-Fructose 1,6-bisphosphate + H2O <=> D-Fructose 6-phosphate + Orthophosphate (R00762, EC 3.1.3.11). Catalysed by fructose-1,6-bisphosphatase II: glpX (EBL_c38680); fructose-1,6-bisphosphatase I: fbp (EBL_c35370).
7) D-Fructose 6-phosphate + D-Glyceraldehyde 3-phosphate <=> D-Erythrose 4-phosphate + D-Xylulose 5-phosphate (R01067, EC 2.2.1.1). Catalysed by transketolase: EBL_c12500, EBL_c12510, EBL_c05980, tktB (EBL_c10860).
8) D-Erythrose 4-phosphate + Glycerone phosphate => Sedoheptulose 1,7-bisphosphate. Sedoheptulose 1,7-bisphosphate <=> Glycerone phosphate + D-Erythrose 4-phosphate (R01829, EC 4.1.2.13). Catalysed by fructose-bisphosphate aldolase, class II: EBL_c06010; fructose-bisphosphate aldolase, class I: EBL_c14300.
9) From the product of step 7: D-Erythrose 4-phosphate + D-Fructose 6-phosphate => Sedoheptulose 7-phosphate + D-Glyceraldehyde 3-phosphate. Sedoheptulose 7-phosphate + D-Glyceraldehyde 3-phosphate <=> D-Erythrose 4-phosphate + D-Fructose 6-phosphate (R08575, EC 2.2.1.2). Catalysed by transaldolase: talB (EBL_c33410).
10) From the product of step 8: Sedoheptulose 1,7-bisphosphate => Sedoheptulose 7-phosphate. Reaction R01845. No gene is listed for this step.
11) Sedoheptulose 7-phosphate + D-Glyceraldehyde 3-phosphate <=> D-Ribose 5-phosphate + D-Xylulose 5-phosphate (R01641, EC 2.2.1.1). Catalysed by transketolase: EBL_c12500, EBL_c12510, EBL_c05980, tktB.
12) D-Ribose 5-phosphate <=> D-Ribulose 5-phosphate (R01056, EC 5.3.1.6). Catalysed by ribose 5-phosphate isomerase A: EBL_c06060; ribose 5-phosphate isomerase B: rpiB (EBL_c06750).
13) From the product of step 11: D-Xylulose 5-phosphate => D-Ribulose 5-phosphate. D-Ribulose 5-phosphate <=> D-Xylulose 5-phosphate (R01529, EC 5.1.3.1). Catalysed by ribulose-phosphate 3-epimerase: rpe (EBL_c02440).
14) D-Ribulose 5-phosphate => D-Ribulose 1,5-bisphosphate. ATP + D-Ribulose 5-phosphate <=> ADP + D-Ribulose 1,5-bisphosphate (R01523, EC 2.7.1.19). Catalysed by phosphoribulokinase: EBL_c02610.

## Further reactions
- Oxaloacetate => Phosphoenolpyruvate. ATP + Oxaloacetate <=> ADP + Phosphoenolpyruvate + CO2 (R00341, EC 4.1.1.49). Catalysed by phosphoenolpyruvate carboxykinase (ATP): pckA (EBL_c02270).
- (S)-Malate <=> Pyruvate + CO2. (S)-Malate + NADP+ <=> Pyruvate + CO2 + NADPH + H+ (R00216, EC 1.1.1.40). Catalysed by malate dehydrogenase (oxaloacetate-decarboxylating)(NADP+): maeB (EBL_c10870).

The pathway described above: Carbon fixation in photosynthetic organisms - Shimwellia blattae
KEGG pathway ebt00710
Class: Metabolism > Energy metabolism

## Modules complete in this genome
- CAM (Crassulacean acid metabolism), dark (M00168)
